Viral life cycle - HIV-1 - Pseudomonas poae
KEGG pathway ppz03250
Organism: Pseudomonas poae (Prokaryotes > Bacteria > other Gammaproteobacteria > Pseudomonas)
The steps and any description are KEGG's general ones. This genome's genes are matched to them by orthology.
Class: Genetic Information Processing > Information processing in viruses

## Genes
- H045_13545: peptidyl-prolyl cis-trans isomerase A [K03767; EC 5.2.1.8]
